# Glycerophospholipid metabolism - Streptococcus oriscaviae
KEGG pathway sos00564
Organism: Streptococcus oriscaviae (Prokaryotes > Bacteria > Bacilli > Streptococcus)
Derived from the reference map by orthology, which does not show that the pathway is active here.
Class: Metabolism > Lipid metabolism

Reactions
- Phosphatidate => CDP-diacylglycerol. CTP + Phosphatidate <=> Diphosphate + CDP-diacylglycerol (R01799, EC 2.7.7.41). Catalysed by phosphatidate cytidylyltransferase: INT76_08265.
- 1,2-Diacyl-sn-glycerol => Phosphatidate. ATP + 1,2-Diacyl-sn-glycerol <=> ADP + Phosphatidate (R02240, EC 2.7.1.107). Catalysed by diacylglycerol kinase (ATP): INT76_02600.
- sn-Glycero-3-phosphocholine => sn-Glycerol 3-phosphate + Choline. sn-Glycero-3-phosphocholine + H2O <=> Choline + sn-Glycerol 3-phosphate (R01030, EC 3.1.4.46). Catalysed by glycerophosphoryl diester phosphodiesterase: INT76_05740, INT76_06865.
- sn-Glycerol 3-phosphate <=> Glycerone phosphate. sn-Glycerol 3-phosphate + NAD+ <=> Glycerone phosphate + NADH + H+ (R00842, EC 1.1.1.94). Catalysed by glycerol-3-phosphate dehydrogenase (NAD(P)+): INT76_07875.
- 1-Acyl-sn-glycerol 3-phosphate => Phosphatidate. Phosphatidate + CoA <=> 1-Acyl-sn-glycerol 3-phosphate + Acyl-CoA (R02241, EC 2.3.1.51). Catalysed by 1-acyl-sn-glycerol-3-phosphate acyltransferase: INT76_03285.
- sn-Glycerol 3-phosphate <=> Glycerone phosphate. sn-Glycerol 3-phosphate + NADP+ <=> Glycerone phosphate + NADPH + H+ (R00844, EC 1.1.1.94). Catalysed by glycerol-3-phosphate dehydrogenase (NAD(P)+): INT76_07875.
- sn-Glycerol 3-phosphate <=> Glycerone phosphate. sn-Glycerol 3-phosphate + Oxygen <=> Glycerone phosphate + Hydrogen peroxide (R00846, EC 1.1.3.21). Catalysed by alpha-glycerophosphate oxidase: glpO (INT76_01830).
- sn-Glycerol 3-phosphate => CDP-glycerol. CTP + sn-Glycerol 3-phosphate <=> Diphosphate + CDP-glycerol (R00856, EC 2.7.7.39). Catalysed by glycerol-3-phosphate cytidylyltransferase: tagD (INT76_00005).
- sn-Glycerol 3-phosphate => 1-Acyl-sn-glycerol 3-phosphate. Acyl phosphate + sn-Glycerol 3-phosphate <=> 1-Acyl-sn-glycerol 3-phosphate + Orthophosphate (R12241, EC 2.3.1.275). Catalysed by acyl phosphate:glycerol-3-phosphate acyltransferase: plsY (INT76_01160).
- sn-Glycero-3-phosphoethanolamine => Ethanolamine + sn-Glycerol 3-phosphate. sn-Glycero-3-phosphoethanolamine + H2O <=> Ethanolamine + sn-Glycerol 3-phosphate (R01470, EC 3.1.4.46). Catalysed by glycerophosphoryl diester phosphodiesterase: INT76_05740, INT76_06865.
- CDP-diacylglycerol => Phosphatidylglycerophosphate. CDP-diacylglycerol + sn-Glycerol 3-phosphate <=> CMP + Phosphatidylglycerophosphate (R01801, EC 2.7.8.5). Catalysed by CDP-diacylglycerol---glycerol-3-phosphate 3-phosphatidyltransferase: pgsA (INT76_07315).
- Phosphatidylglycerophosphate => Phosphatidylglycerol. Phosphatidylglycerophosphate + H2O <=> Phosphatidylglycerol + Orthophosphate (R02029, EC 3.1.3.27). Catalysed by phosphatidylglycerophosphatase: INT76_08555.
- Phosphatidylglycerol => Cardiolipin. 2 Phosphatidylglycerol <=> Cardiolipin + Glycerol (R07390, EC 2.7.8.-). Catalysed by cardiolipin synthase A/B: cls (INT76_00265), cls (INT76_04525).
